Organism: Hordeum vulgare
Source: MapMan bin assignment (PLAZA 5.0)

Genes assigned to this bin (1):
- Horvu_MOREX_5H01G256000

MapMan bin: Carbohydrate metabolism > starch metabolism > degradation > dephosphorylation > phosphoglucan phosphatase (LSF2)
Identifier: 3.2.3.2.2
Parent bin: Carbohydrate metabolism > starch metabolism > degradation > dephosphorylation
